Fatty Acid Metabolism in Pseudomonas indica NBRC 103045
Subsystem of EMBL GEMs Pseudomonas indica NBRC 103045, a genome-scale metabolic model of Pseudomonas indica NBRC 103045. It holds 3 reactions.
The model file names no subsystems; reactions are grouped by the subsystem or pathway that their identifiers have in BiGG, VMH, KEGG or MetaCyc, so a group may be only a fragment of its pathway.

reaction | equation | compartment | EC | gene rule | PMID
PLCD | H2O + Phosphatidyl 1D myo inositol -> 1,2-Diacyl-sn-glycerol (dihexadecanoyl, n-C16:0) + H+ + 1D-myo-Inositol 1-phosphate | cytosol | - | - | -
PLIPA1E160 | H2O + Phosphatidylethanolamine (dihexadecanoyl, n-C16:0) -> 2-Acyl-sn-glycero-3-phosphoethanolamine (n-C16:0) + H+ + Hexadecanoate (n-C16:0) | cytosol | 3.1.1.32 | - | -
PLIPA1E180 | H2O + Phosphatidylethanolamine (dioctadecanoyl, n-C18:0) -> 2-Acyl-sn-glycero-3-phosphoethanolamine (n-C18:0) + H+ + Octadecanoate (n-C18:0) | cytosol | 3.1.1.32 | - | -